Transferases: transferring nitrogenous groups (EC 2.6) in the metabolic network rhea_RHORT of Rhodospirillum rubrum (strain ATCC 11170 / ATH 1.1.1 / DSM 467 / LMG 4362 / NCIMB 8255 / S1)

- pyridoxine 5'-phosphate synthase: 3-amino-2-oxopropyl phosphate + 1-deoxy-D-xylulose 5-phosphate <=> H(+) + pyridoxine 5'-phosphate + phosphate + 2 H2O [generic compartment 1]. Genes: Rru_A1854. EC 2.6.99.2
- histidinol-phosphate transaminase: 2-oxoglutarate + L-histidinol phosphate <=> 3-(imidazol-4-yl)-2-oxopropyl phosphate + L-glutamate [generic compartment 1]. Genes: Rru_A3264. EC 2.6.1.9
